A KEGG organism pathway
Organism: Mycobacterium seoulense (Prokaryotes > Bacteria > Actinomycetota > Mycobacterium)
The steps and any description are KEGG's general ones. This genome's genes are matched to them by orthology.

## Reactions
- Homogentisate => 4-Maleylacetoacetate. Homogentisate + Oxygen <=> 4-Maleylacetoacetate (R02519, EC 1.13.11.5). Catalysed by homogentisate 1,2-dioxygenase: hmgA (MSEO_01930).
- Acrylamide => Acrylic acid. Acrylic acid + Ammonia <=> Acrylamide + H2O (R05551, EC 3.5.1.4). Catalysed by amidase: amiB2_1 (MSEO_00700), amiC (MSEO_04720), amiA2 (MSEO_21610), amiB2_2 (MSEO_25160), MSEO_33640.
- 2-Phenylacetamide => Phenylacetic acid. 2-Phenylacetamide + H2O <=> Phenylacetic acid + Ammonia (R02540, EC 3.5.1.4). Catalysed by amidase: amiB2_1, amiC, amiA2, amiB2_2, MSEO_33640.
- Phenylacetonitrile => Phenylacetic acid. Phenylacetonitrile + 2 H2O <=> Phenylacetic acid + Ammonia (R07855, EC 3.5.5.1). Catalysed by nitrilase: MSEO_20840.

Name of this pathway: Styrene degradation - Mycobacterium seoulense
KEGG pathway mseo00643
Class: Metabolism > Xenobiotics biodegradation and metabolism
